Cell cycle organisation > DNA replication > preinitiation > MCM replicative DNA helicase complex > component MCM3
Spirodela polyrhiza, MapMan bin assignment (PLAZA 5.0)

Identifier: 13.2.1.2.2
Parent bin: Cell cycle organisation > DNA replication > preinitiation > MCM replicative DNA helicase complex

Genes assigned to this bin (1):
- Spipo5G0022900
